Organism: Olea europaea
Source: MapMan bin assignment (PLAZA 5.0)

Genes assigned to this bin (3):
- Oeu001384.2
- Oeu026940.1
- Oeu034672.1

MapMan bin: Protein modification > phosphorylation > AGC protein kinase superfamily > protein kinase (AGC-VI/PKA)
Identifier: 18.4.6.3
Parent bin: Protein modification > phosphorylation > AGC protein kinase superfamily
